Receptor: nlgn1
Organism: Xenopus tropicalis

Ligands in cell-cell communication lists:
- nrxn1: listed by ConnectomeDB2025; inferred from the human pair; PMID 9325340